# Butanoate metabolism - Candidatus Absconditicoccus praedator
KEGG pathway aprd00650
Organism: Candidatus Absconditicoccus praedator (Prokaryotes > Bacteria > Bacteria incertae sedis > Absconditicoccus)
Projected from a reference pathway through KEGG orthologs, so not all of it need apply to this organism.
Class: Metabolism > Carbohydrate metabolism

## Reactions
  Succinate semialdehyde => Succinate. Succinate semialdehyde + NAD+ + H2O <=> Succinate + NADH + H+ (R00713, EC 1.2.1.16). Catalysed by succinate-semialdehyde dehydrogenase / glutarate-semialdehyde dehydrogenase: HLG78_03310.
  Succinate semialdehyde => Succinate. Succinate semialdehyde + NADP+ + H2O <=> Succinate + NADPH + H+ (R00714, EC 1.2.1.16, 1.2.1.79). Catalysed by succinate-semialdehyde dehydrogenase / glutarate-semialdehyde dehydrogenase: HLG78_03310.
